Other Amino Acid Metabolism in Mycobacterium neoaurum VKM Ac 1815D
Subsystem of EMBL GEMs Mycobacterium neoaurum VKM Ac 1815D, a genome-scale metabolic model of Mycobacterium neoaurum VKM Ac 1815D. It holds 4 reactions and 7 genes.
The model file names no subsystems; reactions are grouped by the subsystem or pathway that their identifiers have in BiGG, VMH, KEGG or MetaCyc, so a group may be only a fragment of its pathway.

1. Amidase, EC 3.5.1.4
   H2O + Acetamide => Acetate + Ammonium  (cytosol)
   Genes: MyAD_RS03500 [WP_019513679_1] or MyAD_RS18345 [WP_045546601_1]

2. Choline dehydrogenase, EC 1.1.1.1
   Choline + NAD+ => Betaine aldehyde + H+ + NADH  (cytosol)
   Genes: MyAD_RS08900 [WP_019511251_1] or MyAD_RS03245 [WP_019511674_1] or MyAD_RS06815 [WP_019512376_1] or MyAD_RS14740 [WP_019512757_1]

3. D amino acid oxidase, EC 1.4.3.3
   D-Alanine + H2O + O2 => Hydrogen peroxide + Ammonium + Pyruvate  (cytosol)
   Genes: thiO [WP_019513288_1]

4. NH4OH dissociation
   H+ + Ammonium hydroxide <=> H2O + Ammonium  (cytosol)